Organism: Thiohalobacter thiocyanaticus. Proteins placed by automatic annotation (unreviewed entries).

Sub-pathway: prephenate from chorismate
Step 1 of 1: chorismate mutase (EC 5.4.99.5); prephenate dehydratase (EC 4.2.1.51). Genes: FOKN1_2184 (A0A1Z4VSF0), pheA (D6C00_14115, A0A426QMG2)
  chorismate = prephenate [RHEA:13897]
  prephenate + H(+) = 3-phenylpyruvate + CO2 + H2O [RHEA:21648]

Pathway: prephenate biosynthesis (metabolic intermediate biosynthesis) in Thiohalobacter thiocyanaticus.
